L-isoleucine biosynthesis in Zobellella endophytica

Class: Amino-acid biosynthesis. Proteins placed by automatic annotation (unreviewed entries).

Sub-pathway: 2-oxobutanoate from L-threonine
Step 1 of 1: threonine ammonia-lyase (EC 4.3.1.19). Genes: ilvA (C7H85_10620, A0A2P7R570)
  L-threonine = 2-oxobutanoate + NH4(+) [RHEA:22108]

Sub-pathway: L-isoleucine from 2-oxobutanoate
Step 1 of 4: acetolactate synthase (EC 2.2.1.6). Genes: C7H85_17855 (A0A2P7QTQ0), C7H85_17860 (A0A2P7QTR4), C7H85_10600 (A0A2P7R4J5)
  2 pyruvate + H(+) = (2S)-2-acetolactate + CO2 [RHEA:25249]
Step 2 of 4: ketol-acid reductoisomerase (NADP(+)) (EC 1.1.1.86); ketol-acid reductoisomerase [NAD(P)(+)] (EC 1.1.1.383). Genes: ilvC (C7H85_15675, A0A2P7R0F4)
  (2R)-2,3-dihydroxy-3-methylbutanoate + NADP(+) = (2S)-2-acetolactate + NADPH + H(+) [RHEA:22068]
  (2R,3R)-2,3-dihydroxy-3-methylpentanoate + NADP(+) = (S)-2-ethyl-2-hydroxy-3-oxobutanoate + NADPH + H(+) [RHEA:13493]
Step 3 of 4: dihydroxy-acid dehydratase (EC 4.2.1.9). Genes: ilvD (C7H85_18680, A0A2P7QTG9)
  (2R)-2,3-dihydroxy-3-methylbutanoate = 3-methyl-2-oxobutanoate + H2O [RHEA:24809]
  (2R,3R)-2,3-dihydroxy-3-methylpentanoate = (S)-3-methyl-2-oxopentanoate + H2O [RHEA:27694]
Step 3 of 4: dihydroxy-acid dehydratase (EC 4.2.1.9). Genes: ilvD (C7H85_10615, A0A2P7R4J8)
  (2R,3R)-2,3-dihydroxy-3-methylpentanoate = (S)-3-methyl-2-oxopentanoate + H2O [RHEA:27694]
  (2R)-2,3-dihydroxy-3-methylbutanoate = 3-methyl-2-oxobutanoate + H2O [RHEA:24809]
Step 4 of 4: branched-chain-amino-acid transaminase (EC 2.6.1.42). Genes: ilvE (C7H85_10610, A0A2P7R4H8)
  L-isoleucine + 2-oxoglutarate = (S)-3-methyl-2-oxopentanoate + L-glutamate [RHEA:24801]
  L-valine + 2-oxoglutarate = 3-methyl-2-oxobutanoate + L-glutamate [RHEA:24813]
  L-leucine + 2-oxoglutarate = 4-methyl-2-oxopentanoate + L-glutamate [RHEA:18321]
